Organism: Glycine max
Source: MapMan bin assignment (PLAZA 5.0)

Kinase (2):
- LOC100791489 (protein VTE6, chloroplastic)
- LOC100818598 (protein VTE6, chloroplastic)

MapMan bin: Coenzyme metabolism > phylloquinone biosynthesis > salvage phytyl-diphosphate biosynthesis
Identifier: 7.14.1
Parent bin: Coenzyme metabolism > phylloquinone biosynthesis
Child terms with annotated genes: Coenzyme metabolism > phylloquinone biosynthesis > salvage phytyl-diphosphate biosynthesis > phytyl-phosphate kinase (VTE6) (2)
